# Styrene degradation - Alcaligenes ammonioxydans
KEGG pathway aamm00643
Organism: Alcaligenes ammonioxydans (Prokaryotes > Bacteria > Betaproteobacteria > Alcaligenes)
Genes are placed on KEGG's reference pathway by orthology. The organism may not use every step.
Class: Metabolism > Xenobiotics biodegradation and metabolism

Reactions:
Homogentisate => 4-Maleylacetoacetate. Homogentisate + Oxygen <=> 4-Maleylacetoacetate (R02519, EC 1.13.11.5). Catalysed by homogentisate 1,2-dioxygenase: FE795_02705.
4-Maleylacetoacetate <=> 4-Fumarylacetoacetate (R03181, EC 5.2.1.2). Catalysed by maleylacetoacetate isomerase: maiA (FE795_11750).
4-Fumarylacetoacetate => Fumarate + Acetoacetate. Acetoacetate + Fumarate <=> 4-Fumarylacetoacetate + H2O (R01364, EC 3.7.1.2). Catalysed by fumarylacetoacetase: fahA (FE795_02700).
Phenylacetaldehyde => Phenylacetic acid. Phenylacetaldehyde + NAD+ + H2O <=> Phenylacetic acid + NADH + H+ (R02536, EC 1.2.1.39). Catalysed by phenylacetaldehyde dehydrogenase: FE795_01620.
Phenylacetonitrile => Phenylacetic acid. Phenylacetonitrile + 2 H2O <=> Phenylacetic acid + Ammonia (R07855, EC 3.5.5.1). Catalysed by nitrilase: FE795_00245, FE795_15545.
